Lipoprotein biosynthesis (N-acyl transfer) in Caballeronia choica

Class: Protein modification. Proteins placed by automatic annotation (unreviewed entries).

Member: apolipoprotein N-acyltransferase (EC 2.3.1.269). Genes: lnt (AWB68_04588, A0A158K028)
  N-terminal S-1,2-diacyl-sn-glyceryl-L-cysteinyl-[lipoprotein] + a glycerophospholipid = N-acyl-S-1,2-diacyl-sn-glyceryl-L-cysteinyl-[lipoprotein] + a 2-acyl-sn-glycero-3-phospholipid + H(+) [RHEA:48228]
